# SFRP1
Organism: Homo sapiens
Evidence: text mining, prediction, high-throughput screens or automatic expansion of pathway diagrams; not curated as such by hand
Identifier: Q8N474
Protein name: Secreted frizzled-related protein 1

Text-mined or predicted regulation:
1. GLI2 (Transcription activator GLI2) induces transcription of SFRP1 [GEREDB; PMID 17035233]
2. HAND2 (Heart- and neural crest derivatives-expressed protein 2) induces transcription of SFRP1 [ExTRI; PMID 18407260]
3. HOXD13 (Homeobox protein Hox-D13) induces transcription of SFRP1 [ExTRI; PMID 18407260]
4. NKX3-1 (Homeobox protein Nkx-3.1) induces transcription of SFRP1 [ExTRI; PMID 23975733]
5. PAX6 (Paired box protein Pax-6) induces transcription of SFRP1 [GEREDB; PMID 20027618]
6. RUNX1 (Runt-related transcription factor 1) induces transcription of SFRP1 [ExTRI; PMID 22031861]
7. STAT1 (Signal transducer and activator of transcription 1-alpha/beta) regulates transcription of SFRP1 [PAZAR, DoRothEA confidence D; PMID 17558387]
8. TFAP2C (Transcription factor AP-2 gamma) induces transcription of SFRP1 [ExTRI, PAZAR, DoRothEA confidence D; PMID 23967156]
9. Transcription factors without a cited paper, each regulates transcription of SFRP1: CEBPA, CTCF, EGR1, ESR1, FOXA1, FOXP1, GATA2, PRDM14 [PAZAR, DoRothEA confidence D]; CEBPB, EP300, FOSL2, HDAC2, JUN, JUND, MAFF, MAFK, MAX, RFX5, RXRA, SP1 [ENCODE-distal]; EOMES [ReMap, DoRothEA confidence D]; FOS [ENCODE-distal, PAZAR, DoRothEA confidence D]; HNF4A [HOCOMOCO, JASPAR, PAZAR, DoRothEA confidence C]